Clusters of the STRING functional association network
Organism: Arachis hypogaea

Glycosyl hydrolase family 38, C-terminal: A0A444WUJ8, Ahy_B10g105324, Ahy_B08g089041, Ahy_B06g084494, Ahy_B06g084499, Ahy_B03g066858, Ahy_B01g051388, Ahy_A10g047800, Ahy_A08g041172, Ahy_A06g029474, Ahy_A06g029472, Ahy_A01g003960, Ahy_A01g004703
Alpha mannosidase, middle domain: A0A444WUJ8, Ahy_B08g089041, Ahy_B03g066858, Ahy_A10g047800, Ahy_A06g029474
Glycosyl hydrolase family 38, C-terminal: Ahy_B10g105324, Ahy_B06g084494, Ahy_B01g051388, Ahy_A06g029472, Ahy_A01g003960, Ahy_A01g004703
Mixed, incl. MIR motif, and N-acetylglucosaminyltransferase II: Ahy_B06g080272, Ahy_B03g064287, Ahy_A10g048329, Ahy_A09g042543, Ahy_A03g015293
Mostly uncharacterized, incl. Alpha/gamma-adaptin-binding protein p34, and Protein PALE CRESS: A0A444WUW0, A0A444WUZ1, Ahy_B10g100310, Ahy_B10g100460, Ahy_B10g101120, Ahy_B10g104452, MLO-2, Ahy_B09g099747, Ahy_B08g092744, Ahy_B07g086595, Ahy_B07g088515, Ahy_B06g080448, Ahy_B05g074420, Ahy_B05g074576, Ahy_B05g074697, Ahy_B05g078791, Ahy_B04g071030, Ahy_B04g071186, Ahy_B04g072123, Ahy_B03g061803, Ahy_B03g063494, Ahy_B03g065956, Ahy_B02g057294, Ahy_B01g052278, Ahy_B01g052388, Ahy_B01g054188, Ahy_B01g054280, Ahy_B01g055070, Ahy_B01g055274, Ahy_A10g051144, Ahy_A10g051332, Ahy_A08g037712, Ahy_A07g031433, Ahy_A07g034488, Ahy_A07g035137, Ahy_A07g035762, Ahy_A07g036038, Ahy_A07g036887, Ahy_A05g021841, Ahy_A05g022059, Ahy_A05g023258, Ahy_A05g023301, Ahy_A05g024802, Ahy_A05g025340, Ahy_A04g017183, Ahy_A04g019101, Ahy_A03g010434, Ahy_A03g014514, Ahy_A02g008445, Ahy_A02g008571, Ahy_A02g009055, Ahy_A02g010041, Ahy_A01g000756, Ahy_A01g002097, Ahy_A01g003830, Ahy_A01g004173, Ahy_A01g004692
Mostly uncharacterized, incl. Protein PALE CRESS, and Alpha/gamma-adaptin-binding protein p34: A0A444WUW0, A0A444WUZ1, Ahy_B10g100460, Ahy_B10g101120, Ahy_B10g104452, MLO-2, Ahy_B08g092744, Ahy_B07g086595, Ahy_B07g088515, Ahy_B05g074576, Ahy_B05g074697, Ahy_B05g078791, Ahy_B04g071030, Ahy_B04g071186, Ahy_B04g072123, Ahy_B03g065956, Ahy_B02g057294, Ahy_B01g052278, Ahy_B01g054188, Ahy_B01g054280, Ahy_B01g055070, Ahy_B01g055274, Ahy_A10g051144, Ahy_A10g051332, Ahy_A08g037712, Ahy_A07g031433, Ahy_A07g034488, Ahy_A07g035137, Ahy_A07g036038, Ahy_A07g036887, Ahy_A05g021841, Ahy_A05g022059, Ahy_A05g023301, Ahy_A05g024802, Ahy_A05g025340, Ahy_A04g019101, Ahy_A03g010434, Ahy_A03g014514, Ahy_A01g000756, Ahy_A01g002097, Ahy_A01g003830, Ahy_A01g004692
Mostly uncharacterized, incl. Protein PALE CRESS, and Alpha/gamma-adaptin-binding protein p34: A0A444WUW0, A0A444WUZ1, Ahy_B10g100460, Ahy_B10g101120, Ahy_B10g104452, MLO-2, Ahy_B08g092744, Ahy_B07g086595, Ahy_B05g074576, Ahy_B05g074697, Ahy_B05g078791, Ahy_B04g071030, Ahy_B04g071186, Ahy_B04g072123, Ahy_B03g065956, Ahy_B02g057294, Ahy_B01g052278, Ahy_B01g054188, Ahy_B01g054280, Ahy_B01g055070, Ahy_B01g055274, Ahy_A10g051144, Ahy_A10g051332, Ahy_A07g034488, Ahy_A07g035137, Ahy_A07g036887, Ahy_A05g022059, Ahy_A05g023301, Ahy_A05g025340, Ahy_A04g019101, Ahy_A03g010434, Ahy_A03g014514, Ahy_A01g000756, Ahy_A01g002097, Ahy_A01g003830, Ahy_A01g004692
Mixed, incl. Protein PALE CRESS, and N-acylsphingosine amidohydrolase activity: A0A444WUW0, A0A444WUZ1, Ahy_B10g100460, Ahy_B10g101120, MLO-2, Ahy_B07g086595, Ahy_B05g074697, Ahy_B04g071030, Ahy_B02g057294, Ahy_B01g052278, Ahy_B01g054280, Ahy_B01g055070, Ahy_B01g055274, Ahy_A10g051144, Ahy_A10g051332, Ahy_A07g034488, Ahy_A07g035137, Ahy_A07g036887, Ahy_A05g022059, Ahy_A05g023301, Ahy_A04g019101, Ahy_A03g010434, Ahy_A03g014514, Ahy_A01g000756, Ahy_A01g002097, Ahy_A01g004692
Mostly uncharacterized, incl. Lysosome organization, and Det1 complexing ubiquitin ligase: A0A444WUW0, A0A444WUZ1, Ahy_B07g086595, Ahy_B01g054280, Ahy_B01g055070, Ahy_A07g035137, Ahy_A07g036887, Ahy_A05g022059, Ahy_A04g019101, Ahy_A01g000756, Ahy_A01g002097
Mixed, incl. Alpha/gamma-adaptin-binding protein p34, and Nucleoside phosphatase GDA1/CD39: A0A444WUW0, A0A444WUZ1, Ahy_B07g086595, Ahy_A07g035137, Ahy_A01g002097
Mixed, incl. Protein PALE CRESS, and DNA repair RAD52-like protein: Ahy_B10g100460, Ahy_B10g101120, MLO-2, Ahy_B05g074697, Ahy_B01g052278, Ahy_B01g055274, Ahy_A10g051144, Ahy_A10g051332, Ahy_A07g034488, Ahy_A05g023301, Ahy_A03g010434, Ahy_A03g014514, Ahy_A01g004692
Mixed, incl. Protein PALE CRESS, and N-acylsphingosine amidohydrolase activity: MLO-2, Ahy_B01g052278, Ahy_B01g055274, Ahy_A10g051332, Ahy_A05g023301
Mixed, incl. Vacuolar protein sorting-associated protein Vta1-like, and Serine incorporator (Serinc): Ahy_B10g104452, Ahy_B08g092744, Ahy_B03g065956, Ahy_B01g054188, Ahy_A05g025340
Mixed, incl. Protein phosphatase PTC7 homolog, and Central cylinder: A0A444WPV2, A0A444WS64, Ahy_B10g100804, Ahy_B09g099712, Ahy_B08g092219, Ahy_B06g086099, Ahy_B05g074490, Ahy_B05g079627, Ahy_B04g072043, Ahy_A06g026651, Ahy_A06g029588, Ahy_A02g008469, Ahy_A01g004287
Mitochondrial proton-transporting ATP synthase complex, and ACT domain: Ahy_B07g088515, Ahy_A08g037712, Ahy_A07g031433, Ahy_A07g036038, Ahy_A05g021841, Ahy_A05g024802
Mixed, incl. Protein phosphatase PTC7 homolog, and Peptidyl-threonine dephosphorylation: A0A444WS64, Ahy_B09g099712, Ahy_A06g026651, Ahy_A02g008469, Ahy_A01g004287
Mostly uncharacterized, incl. STAG domain  , and THUMP domain: Ahy_B10g100310, Ahy_B09g099747, Ahy_B06g080448, Ahy_B05g074420, Ahy_B03g061803, Ahy_B03g063494, Ahy_A05g023258, Ahy_A04g017183, Ahy_A02g008445, Ahy_A02g008571, Ahy_A02g009055, Ahy_A01g004173
Mixed, incl. Oxygen-evolving enhancer protein 3, and Guanylate-binding protein, C-terminal domain superfamily: Ahy_B05g074420, Ahy_B03g061803, Ahy_A04g017183, Ahy_A02g008571, Ahy_A02g009055, Ahy_A01g004173
Mixed, incl. STAG domain  , and NuA4 histone acetyltransferase complex: Ahy_B10g100310, Ahy_B06g080448, Ahy_B03g063494, Ahy_A05g023258, Ahy_A02g008445
Mixed, incl. Rubredoxin, and Ska2, N-terminal: Ahy_B10g101538, Ahy_B10g104135, Ahy_B09g096590, Ahy_B08g089075, Ahy_B08g092009, Ahy_B08g093151, Ahy_B06g080122, Ahy_B06g085487, Ahy_B06g085743, Ahy_B05g079065, Ahy_B04g072017, Ahy_B04g072248, Ahy_B04g073675, Ahy_B03g061816, Ahy_B01g056466, Ahy_A10g048753, Ahy_A10g050629, Ahy_A09g044225, Ahy_A09g044584, Ahy_A08g041156, Ahy_A07g031218, Ahy_A06g030335, Ahy_A06g030608, Ahy_A05g022064, Ahy_A05g022066, Ahy_A05g025846, Ahy_A04g018031, Ahy_A04g018263, Ahy_A03g010164, Ahy_A03g013629
Mixed, incl. Rubredoxin, and GATA-type transcription activator, N-terminal: Ahy_B10g104135, Ahy_B08g089075, Ahy_B06g085487, Ahy_B05g079065, Ahy_B04g072017, Ahy_B04g073675, Ahy_A10g048753, Ahy_A09g044225, Ahy_A08g041156, Ahy_A06g030335, Ahy_A05g022064, Ahy_A05g022066, Ahy_A05g025846, Ahy_A04g018031, Ahy_A04g018263
Mixed, incl. GATA-type transcription activator, N-terminal , and Zinc finger protein MBS1/2-like: Ahy_B10g104135, Ahy_B05g079065, Ahy_B04g072017, Ahy_B04g073675, Ahy_A10g048753, Ahy_A05g025846, Ahy_A04g018031, Ahy_A04g018263
Mixed, incl. Protein of unknown function DUF1997, and Rubredoxin: Ahy_B06g085487, Ahy_A09g044225, Ahy_A08g041156, Ahy_A06g030335, Ahy_A05g022064, Ahy_A05g022066
Mixed, incl. Ska2, N-terminal, and UV radiation resistance protein/autophagy-related protein 14: Ahy_B10g101538, Ahy_B08g092009, Ahy_B08g093151, Ahy_B06g080122, Ahy_B06g085743, Ahy_B04g072248, Ahy_B03g061816, Ahy_A10g050629, Ahy_A07g031218, Ahy_A06g030608, Ahy_A03g010164
Mixed, incl. Ska2, N-terminal, and UV radiation resistance protein/autophagy-related protein 14: Ahy_B08g092009, Ahy_B08g093151, Ahy_B04g072248, Ahy_A10g050629, Ahy_A06g030608, Ahy_A03g010164
acetyl-CoA biosynthetic process from pyruvate, and Dihydrolipoyl dehydrogenase complex: Ahy_B10g100468, Ahy_B10g103295, Ahy_B09g095838, Ahy_B09g098364, Ahy_B09g098673, Ahy_B09g098499, Ahy_B09g099147, Ahy_B09g099825, Ahy_B08g090821, Ahy_B08g090985, Ahy_B06g081601, Ahy_B06g084649, Ahy_B05g074123, Ahy_B05g078082, Ahy_B04g070037, Ahy_B04g071998, Ahy_B04g072859, Ahy_B03g061890, Ahy_A03g011010, Ahy_B03g065138, Ahy_B03g065905, Ahy_B02g057704, Ahy_B02g059549, Ahy_B02g060775, Ahy_B01g052691, Ahy_B01g055422, Ahy_B01g055548, Ahy_B01g055632, Ahy_A09g041529, Ahy_A09g042015, Ahy_A09g043701, Ahy_A09g045115, Ahy_A09g045496, Ahy_A07g036057, Ahy_A06g027732, Ahy_A06g029593, Ahy_A05g025514, Ahy_A04g017207, Ahy_A04g021199, Ahy_A03g010247, Ahy_A03g014521, Ahy_A02g007112, Ahy_A01g001002, Ahy_A01g001063, Ahy_A01g001138, Ahy_A01g002912
acetyl-CoA biosynthetic process from pyruvate, and Dihydrolipoyl dehydrogenase complex: Ahy_B10g100468, Ahy_B09g095838, Ahy_B09g098673, Ahy_B09g098499, Ahy_B09g099147, Ahy_B09g099825, Ahy_B08g090985, Ahy_B06g081601, Ahy_B05g074123, Ahy_B05g078082, Ahy_B04g070037, Ahy_B04g071998, Ahy_B04g072859, Ahy_B03g061890, Ahy_A03g011010, Ahy_B03g065905, Ahy_B02g057704, Ahy_B02g060775, Ahy_B01g055422, Ahy_B01g055548, Ahy_B01g055632, Ahy_A09g041529, Ahy_A09g042015, Ahy_A09g045115, Ahy_A09g045496, Ahy_A07g036057, Ahy_A06g027732, Ahy_A05g025514, Ahy_A04g017207, Ahy_A04g021199, Ahy_A03g010247, Ahy_A03g014521, Ahy_A02g007112, Ahy_A01g001002, Ahy_A01g001063, Ahy_A01g001138, Ahy_A01g002912
acetyl-CoA biosynthetic process from pyruvate, and Dihydrolipoamide dehydrogenase: Ahy_B10g100468, Ahy_B09g098673, Ahy_B09g099147, Ahy_B09g099825, Ahy_B06g081601, Ahy_B05g074123, Ahy_B05g078082, Ahy_B04g071998, Ahy_B03g061890, Ahy_B03g065905, Ahy_B02g057704, Ahy_B01g055422, Ahy_B01g055548, Ahy_B01g055632, Ahy_A09g041529, Ahy_A09g042015, Ahy_A09g045115, Ahy_A09g045496, Ahy_A07g036057, Ahy_A06g027732, Ahy_A05g025514, Ahy_A04g017207, Ahy_A04g021199, Ahy_A03g010247, Ahy_A03g014521, Ahy_A02g007112, Ahy_A01g001063, Ahy_A01g001138, Ahy_A01g002912
acetyl-CoA biosynthetic process from pyruvate, and Dihydrolipoamide dehydrogenase: Ahy_B10g100468, Ahy_B09g098673, Ahy_B09g099825, Ahy_B06g081601, Ahy_B05g078082, Ahy_B04g071998, Ahy_B03g061890, Ahy_B01g055422, Ahy_B01g055548, Ahy_B01g055632, Ahy_A09g041529, Ahy_A09g042015, Ahy_A09g045115, Ahy_A09g045496, Ahy_A07g036057, Ahy_A06g027732, Ahy_A05g025514, Ahy_A04g017207, Ahy_A04g021199, Ahy_A03g014521, Ahy_A02g007112, Ahy_A01g001063, Ahy_A01g001138
Dihydrolipoyl dehydrogenase activity, and 2-oxo acid dehydrogenase, lipoyl-binding site: Ahy_B09g098673, Ahy_B01g055422, Ahy_B01g055548, Ahy_A09g042015, Ahy_A09g045115, Ahy_A04g017207, Ahy_A04g021199, Ahy_A03g014521
Mixed, incl. Dihydrolipoyl dehydrogenase activity, and Pyruvate dehydrogenase E1 component subunit beta: Ahy_B09g099825, Ahy_B05g078082, Ahy_B04g071998, Ahy_B03g061890, Ahy_A09g045496, Ahy_A06g027732, Ahy_A01g001063, Ahy_A01g001138
Pyruvate dehydrogenase E1 component subunit beta, and S-acetyltransferase activity: Ahy_B09g099147, Ahy_B05g074123, Ahy_B03g065905, Ahy_B02g057704, Ahy_A03g010247, Ahy_A01g002912
Mixed, incl. Dihydrolipoyllysine-residue acetyltransferase component of pyruvate dehydrogenase complex, and Mitochondrial pyruvate dehydrogenase complex: Ahy_B09g095838, Ahy_B09g098499, Ahy_B04g070037, Ahy_B04g072859, Ahy_A03g011010
Mixed, incl. Uncharacterized protein At2g33490-like, and Glutathione reductase: Ahy_B09g098364, Ahy_B08g090821, Ahy_B06g084649, Ahy_B02g059549, Ahy_A09g043701
Tricarboxylic acid cycle enzyme complex, and Glutathione reductase: A0A444WPB2, A0A444WPK9, Ahy_B10g104488, Ahy_B09g094549, Ahy_B09g099598, Ahy_B08g092663, Ahy_B07g088684, Ahy_B06g079905, Ahy_B06g084911, Ahy_B05g079371, Ahy_B04g069471, Ahy_B04g070111, Ahy_B04g070121, Ahy_B04g072005, Ahy_B03g068140, Ahy_B02g059128, Ahy_B01g052307, Ahy_B01g054704, Ahy_A09g041834, Ahy_A09g042906, Ahy_A07g031272, Ahy_A06g026393, Ahy_A05g021745, Ahy_A05g023008, Ahy_A05g023604, Ahy_A04g017206, Ahy_A04g017907, Ahy_A04g018275, Ahy_A02g009260, Ahy_A01g004715
Tricarboxylic acid cycle enzyme complex, and Iron-Sulfur binding protein C terminal: A0A444WPB2, A0A444WPK9, Ahy_B10g104488, Ahy_B09g094549, Ahy_B09g099598, Ahy_B08g092663, Ahy_B07g088684, Ahy_B06g084911, Ahy_B05g079371, Ahy_B04g069471, Ahy_B04g070111, Ahy_B04g072005, Ahy_B03g068140, Ahy_B02g059128, Ahy_B01g052307, Ahy_A09g041834, Ahy_A09g042906, Ahy_A06g026393, Ahy_A05g023008, Ahy_A05g023604, Ahy_A02g009260, Ahy_A01g004715
Mixed, incl. Oxoglutarate dehydrogenase complex, and succinate-CoA ligase complex: A0A444WPB2, Ahy_B09g094549, Ahy_B09g099598, Ahy_B08g092663, Ahy_B07g088684, Ahy_B06g084911, Ahy_B05g079371, Ahy_B04g069471, Ahy_B04g070111, Ahy_B02g059128, Ahy_B01g052307, Ahy_A05g023008, Ahy_A05g023604, Ahy_A02g009260
succinate-CoA ligase complex, and Oxoglutarate dehydrogenase complex: Ahy_B09g099598, Ahy_B08g092663, Ahy_B06g084911, Ahy_B05g079371, Ahy_B04g069471, Ahy_B02g059128, Ahy_A05g023604, Ahy_A02g009260
Mixed, incl. Glutathione reductase, and BAR domain of APPL family: A0A444WPK9, Ahy_B10g104488, Ahy_B04g072005, Ahy_B03g068140, Ahy_A09g041834, Ahy_A09g042906, Ahy_A06g026393, Ahy_A01g004715
Mixed, incl. Glutathione reductase, and BAR domain of APPL family: Ahy_B06g079905, Ahy_B04g070121, Ahy_B01g054704, Ahy_A07g031272, Ahy_A05g021745, Ahy_A04g017206, Ahy_A04g017907, Ahy_A04g018275
